Pathway: Ether lipid metabolism - Solenopsis invicta (red fire ant)
KEGG pathway soc00565
Organism: Solenopsis invicta (red fire ant) (Eukaryotes > Animals > Insects > Hymenoptera)
The steps and any description are KEGG's general ones. This genome's genes are matched to them by orthology.
Class: Metabolism > Lipid metabolism

## Reactions
- 1-(1-Alkenyl)-sn-glycero-3-phosphocholine => sn-Glycero-3-phosphocholine. 1-(1-Alkenyl)-sn-glycero-3-phosphocholine + H2O <=> Aldehyde + sn-Glycero-3-phosphocholine (R02745, EC 3.3.2.2). Catalysed by alkenylglycerophosphocholine hydrolase: 105199612.
- sn-Glycero-3-phosphoethanolamine => 1-(1-Alkenyl)-sn-glycero-3-phosphoethanolamine. 1-(1-Alkenyl)-sn-glycero-3-phosphoethanolamine + H2O <=> Aldehyde + sn-Glycero-3-phosphoethanolamine (R03415, EC 3.3.2.2). Catalysed by alkenylglycerophosphocholine hydrolase: 105199612.
- O-1-Alk-1-enyl-2-acyl-sn-glycero-3-phosphoethanolamine => 1-(1-Alkenyl)-sn-glycero-3-phosphoethanolamine. O-1-Alk-1-enyl-2-acyl-sn-glycero-3-phosphoethanolamine + H2O <=> 1-(1-Alkenyl)-sn-glycero-3-phosphoethanolamine + Carboxylate (R07379, EC 3.1.1.4). Catalysed by secretory phospholipase A2: 105192880, 105193528, GXIVsPLA2 (105194202), Pla2 (105196581), 105197765, 105203257, 105204109, 105208171; phospholipase B1, membrane-associated: 105194258.
- 1-(1-Alkenyl)-sn-glycero-3-phosphoethanolamine => 1-(1-Alkenyl)-sn-glycero-3-phosphate. 1-(1-Alkenyl)-sn-glycero-3-phosphoethanolamine + H2O <=> 1-(1-Alkenyl)-sn-glycero-3-phosphate + Ethanolamine (R07388, EC 3.1.4.39). Catalysed by lysophospholipase D: 105202101, GDPD1.
- O-1-Alk-1-enyl-2-acyl-sn-glycero-3-phosphoethanolamine <=> 1-Alkenyl-2-acylglycerol. O-1-Alk-1-enyl-2-acyl-sn-glycero-3-phosphoethanolamine + CMP <=> 1-Alkenyl-2-acylglycerol + CDP-ethanolamine (R07384, EC 2.7.8.1). Catalysed by ethanolaminephosphotransferase: 105194057; choline/ethanolamine phosphotransferase: bbc (105199340).
- O-1-Alk-1-enyl-2-acyl-sn-glycero-3-phosphoethanolamine => 2-Acyl-1-(1-alkenyl)-sn-glycero-3-phosphate. O-1-Alk-1-enyl-2-acyl-sn-glycero-3-phosphoethanolamine + H2O <=> 2-Acyl-1-(1-alkenyl)-sn-glycero-3-phosphate + Ethanolamine (R07385, EC 3.1.4.4). Catalysed by phospholipase D1/2: Pld (105201964); phospholipase D3/4: 105203187.
- 1-Alkyl-2-acetyl-sn-glycerol => 2-Acetyl-1-alkyl-sn-glycero-3-phosphocholine. CDP-choline + 1-Alkyl-2-acetyl-sn-glycerol <=> CMP + 2-Acetyl-1-alkyl-sn-glycero-3-phosphocholine (R04321, EC 2.7.8.2). Catalysed by choline/ethanolamine phosphotransferase: bbc.
- 2-Acetyl-1-alkyl-sn-glycero-3-phosphocholine => 1-Organyl-2-lyso-sn-glycero-3-phosphocholine. 2-Acetyl-1-alkyl-sn-glycero-3-phosphocholine + H2O <=> 1-Organyl-2-lyso-sn-glycero-3-phosphocholine + Acetate (R04452, EC 3.1.1.47). Catalysed by platelet-activating factor acetylhydrolase IB subunit alpha: 105195438, 120359294.
- 1-Organyl-2-lyso-sn-glycero-3-phosphocholine => 2-Acetyl-1-alkyl-sn-glycero-3-phosphocholine. Acetyl-CoA + 1-Organyl-2-lyso-sn-glycero-3-phosphocholine <=> CoA + 2-Acetyl-1-alkyl-sn-glycero-3-phosphocholine (R03437, EC 2.3.1.67). Catalysed by lysophosphatidylcholine acyltransferase / lyso-PAF acetyltransferase: LPCAT (105208206).
- 1-Organyl-2-lyso-sn-glycero-3-phosphocholine => 1-Radyl-2-acyl-sn-glycero-3-phosphocholine. Acyl-CoA + 1-Organyl-2-lyso-sn-glycero-3-phosphocholine <=> CoA + 1-Radyl-2-acyl-sn-glycero-3-phosphocholine (R03438, EC 2.3.1.23). Catalysed by lysophosphatidylcholine acyltransferase / lyso-PAF acetyltransferase: LPCAT.
- 1-Radyl-2-acyl-sn-glycero-3-phosphocholine => 1-Organyl-2-lyso-sn-glycero-3-phosphocholine. 1-Radyl-2-acyl-sn-glycero-3-phosphocholine + H2O <=> 1-Organyl-2-lyso-sn-glycero-3-phosphocholine + Carboxylate (R07387, EC 3.1.1.4). Catalysed by secretory phospholipase A2: 105192880, 105193528, GXIVsPLA2, Pla2, 105197765, 105203257, 105204109, 105208171; phospholipase B1, membrane-associated: 105194258.
- 2-Acyl-1-alkyl-sn-glycero-3-phosphate => 1-Alkyl-2-acylglycerol. 2-Acyl-1-alkyl-sn-glycero-3-phosphate + H2O <=> 1-Alkyl-2-acylglycerol + Orthophosphate (R04162, EC 3.1.3.4). Catalysed by phospholipid phosphatase: 105198632, wun (105205186).
- 1-Alkyl-2-acylglycerol => 1-Alkyl-2-acylglycerophosphoethanolamine. CDP-ethanolamine + 1-Alkyl-2-acylglycerol <=> CMP + 1-Alkyl-2-acylglycerophosphoethanolamine (R06364, EC 2.7.8.1). Catalysed by ethanolaminephosphotransferase: 105194057; choline/ethanolamine phosphotransferase: bbc.
- 1-Alkyl-2-acylglycerophosphoethanolamine => O-1-Alk-1-enyl-2-acyl-sn-glycero-3-phosphoethanolamine. 1-Alkyl-2-acylglycerophosphoethanolamine + 2 Ferrocytochrome b5 + Oxygen + 2 H+ <=> O-1-Alk-1-enyl-2-acyl-sn-glycero-3-phosphoethanolamine + 2 Ferricytochrome b5 + 2 H2O (R04571, EC 1.14.19.77). Catalysed by plasmanylethanolamine desaturase: Kua (105199618).
- 1-Alkyl-2-acylglycerol => 1-Radyl-2-acyl-sn-glycero-3-phosphocholine. 1-Alkyl-2-acylglycerol + CDP-choline <=> 1-Radyl-2-acyl-sn-glycero-3-phosphocholine + CMP (R07389, EC 2.7.8.2). Catalysed by choline/ethanolamine phosphotransferase: bbc.
- Acylglycerone phosphate => O-Alkylglycerone phosphate. Acylglycerone phosphate + Long-chain alcohol <=> O-Alkylglycerone phosphate + Long-chain acid anion (R04311, EC 2.5.1.26). Catalysed by alkyldihydroxyacetonephosphate synthase: Agps (105192912).

## Other genes on the map
- [EC:3.1.4.39]
